(S)-allantoin degradation in Caballeronia glathei

Class: Nitrogen metabolism. Proteins placed by automatic annotation (unreviewed entries).

Sub-pathway: (S)-ureidoglycolate from allantoate (aminidohydrolase route)
Step 1 of 1: allantoicase (EC 3.5.3.4). Genes: alc (BG61_15005, A0A069PMX1), alc (BG61_34920, A0A069PP36), alc (BG61_05015, A0A069PQ54)
  allantoate + H2O = (S)-ureidoglycolate + urea [RHEA:11016]

Not placed at a step:
Member: ureidoglycolate lyase (EC 4.3.2.3). Genes: allA (BG61_15010, A0A069PM87), allA (BG61_05010, A0A069PQW1)
  (S)-ureidoglycolate = urea + glyoxylate [RHEA:11304]
